UMP biosynthesis via de novo pathway in Chrysochromulina tobinii

Class: Pyrimidine metabolism. Proteins placed by automatic annotation (unreviewed entries).

Sub-pathway: (S)-dihydroorotate from bicarbonate
Step 2 of 3: aspartate carbamoyltransferase (EC 2.1.3.2). Genes: Ctob_009297 (A0A0M0JP61)
  carbamoyl phosphate + L-aspartate = N-carbamoyl-L-aspartate + phosphate + H(+) [RHEA:20013]

Not placed at a step:
Other members. Genes: Ctob_004190 (A0A0M0JLD8), Ctob_005556 (A0A0M0JQM2), Ctob_006607 (A0A0M0JWX6), Ctob_009467 (A0A0M0K081)
